Organism: Streptomyces rubrolavendulae. Proteins placed by automatic annotation (unreviewed entries).

Member: D-alanine--D-alanine ligase (EC 6.3.2.4). Genes: ddl (A4G23_04122, A0A1D8G703)
  2 D-alanine + ATP = D-alanyl-D-alanine + ADP + phosphate + H(+) [RHEA:11224]
Member: UDP-N-acetylmuramate dehydrogenase (EC 1.3.1.98). Genes: murB (A4G23_03308, A0A1D8G4S9)
  UDP-N-acetyl-alpha-D-muramate + NADP(+) = UDP-N-acetyl-3-O-(1-carboxyvinyl)-alpha-D-glucosamine + NADPH + H(+) [RHEA:12248]
Member: UDP-N-acetylmuramoyl-L-alanine--D-glutamate ligase (EC 6.3.2.9). Genes: murD (A4G23_01275, A0A1D8FZ50)
  UDP-N-acetyl-alpha-D-muramoyl-L-alanine + D-glutamate + ATP = UDP-N-acetyl-alpha-D-muramoyl-L-alanyl-D-glutamate + ADP + phosphate + H(+) [RHEA:16429]
Member: UDP-N-acetylglucosamine 1-carboxyvinyltransferase (EC 2.5.1.7). Genes: murAA_1 (A4G23_01972, A0A1D8G109)
  phosphoenolpyruvate + UDP-N-acetyl-alpha-D-glucosamine = UDP-N-acetyl-3-O-(1-carboxyvinyl)-alpha-D-glucosamine + phosphate [RHEA:18681]
Member: UDP-N-acetylmuramate--L-alanine ligase (EC 6.3.2.8). Genes: murC (A4G23_04664, A0A1D8G8J3)
  UDP-N-acetyl-alpha-D-muramate + L-alanine + ATP = UDP-N-acetyl-alpha-D-muramoyl-L-alanine + ADP + phosphate + H(+) [RHEA:23372]
Member: UDP-N-acetylmuramoyl-tripeptide--D-alanyl-D-alanine ligase (EC 6.3.2.10). Genes: murF (A4G23_01277, A0A1D8FZ30)
  D-alanyl-D-alanine + UDP-N-acetyl-alpha-D-muramoyl-L-alanyl-gamma-D-glutamyl-meso-2,6-diaminopimelate + ATP = UDP-N-acetyl-alpha-D-muramoyl-L-alanyl-gamma-D-glutamyl-meso-2,6-diaminopimeloyl-D-alanyl-D-alanine + ADP + phosphate + H(+) [RHEA:28374]
Member: phospho-N-acetylmuramoyl-pentapeptide-transferase (EC 2.7.8.13). Genes: mraY (A4G23_01276, A0A1D8FZ87)
  UDP-N-acetyl-alpha-D-muramoyl-L-alanyl-gamma-D-glutamyl-meso-2,6-diaminopimeloyl-D-alanyl-D-alanine + di-trans,octa-cis-undecaprenyl phosphate = di-trans,octa-cis-undecaprenyl diphospho-N-acetyl-alpha-D-muramoyl-L-alanyl-D-glutamyl-meso-2,6-diaminopimeloyl-D-alanyl-D-alanine + UMP [RHEA:28386]
Member: undecaprenyldiphospho-muramoylpentapeptide beta-N-acetylglucosaminyltransferase (EC 2.4.1.227). Genes: murG (A4G23_01273, A0A1D8FZ47)
  di-trans,octa-cis-undecaprenyl diphospho-N-acetyl-alpha-D-muramoyl-L-alanyl-D-glutamyl-meso-2,6-diaminopimeloyl-D-alanyl-D-alanine + UDP-N-acetyl-alpha-D-glucosamine = di-trans,octa-cis-undecaprenyl diphospho-[N-acetyl-alpha-D-glucosaminyl-(1->4)]-N-acetyl-alpha-D-muramoyl-L-alanyl-D-glutamyl-meso-2,6-diaminopimeloyl-D-alanyl-D-alanine + UDP + H(+) [RHEA:31227]
Member: lipid II isoglutaminyl synthase (glutamine-hydrolyzing) (EC 6.3.5.13); glutaminase (EC 3.5.1.2). Genes: cobB_1 (A4G23_00510, A0A1D8FWY7)
  beta-D-GlcNAc-(1->4)-Mur2Ac(oyl-L-Ala-gamma-D-Glu-L-Lys-D-Ala-D-Ala)-di-trans,octa-cis-undecaprenyl diphosphate + L-glutamine + ATP + H2O = beta-D-GlcNAc-(1->4)-Mur2Ac(oyl-L-Ala-D-isoglutaminyl-L-Lys-D-Ala-D-Ala)-di-trans,octa-cis-undecaprenyl diphosphate + L-glutamate + ADP + phosphate + H(+) [RHEA:57928]
  L-glutamine + H2O = L-glutamate + NH4(+) [RHEA:15889]
Member: lipid II isoglutaminyl synthase (glutamine-hydrolyzing) (EC 6.3.5.13). Genes: murT (A4G23_00509, A0A1D8FWX6)
  beta-D-GlcNAc-(1->4)-Mur2Ac(oyl-L-Ala-gamma-D-Glu-L-Lys-D-Ala-D-Ala)-di-trans,octa-cis-undecaprenyl diphosphate + L-glutamine + ATP + H2O = beta-D-GlcNAc-(1->4)-Mur2Ac(oyl-L-Ala-D-isoglutaminyl-L-Lys-D-Ala-D-Ala)-di-trans,octa-cis-undecaprenyl diphosphate + L-glutamate + ADP + phosphate + H(+) [RHEA:57928]
  beta-D-GlcNAc-(1->4)-Mur2Ac(oyl-L-Ala-gamma-D-Glu-L-Lys-D-Ala-D-Ala)-di-trans,octa-cis-undecaprenyl diphosphate + ATP = beta-D-GlcNAc-(1->4)-Mur2Ac(oyl-L-Ala-gamma-D-O-P-Glu-L-Lys-D-Ala-D-Ala)-di-trans,octa-cis-undecaprenyl diphosphate + ADP [RHEA:59488]
  beta-D-GlcNAc-(1->4)-Mur2Ac(oyl-L-Ala-gamma-D-O-P-Glu-L-Lys-D-Ala-D-Ala)-di-trans,octa-cis-undecaprenyl diphosphate + NH4(+) = beta-D-GlcNAc-(1->4)-Mur2Ac(oyl-L-Ala-D-isoglutaminyl-L-Lys-D-Ala-D-Ala)-di-trans,octa-cis-undecaprenyl diphosphate + phosphate + H(+) [RHEA:57932]
Other members. Genes: lppS_1 (A4G23_01337, A0A1D8FZF1), A4G23_03550 (A0A1D8G5E4), A4G23_03571 (A0A1D8G5G3), lppS_2 (A4G23_03625, A0A1D8G5M1), lppS_4 (A4G23_04027, A0A1D8G6U0), lppS_3 (A4G23_04026, A0A1D8G6X2), lppS_5 (A4G23_04876, A0A1D8G956)

Pathway: peptidoglycan biosynthesis (cell wall biogenesis) in Streptomyces rubrolavendulae.
